Anaplerotic Reactions in Bartonella rattimassiliensis 15908
Subsystem of EMBL GEMs Bartonella rattimassiliensis 15908, a genome-scale metabolic model of Bartonella rattimassiliensis 15908. It holds 3 reactions and 5 genes.
The model file names no subsystems; reactions are grouped by the subsystem or pathway that their identifiers have in BiGG, VMH, KEGG or MetaCyc, so a group may be only a fragment of its pathway.

1. Malic enzyme (NADP) (ME2), EC 1.1.1.40
   L-Malate + NADP+ -> CO2 + NADPH + Pyruvate  (cytosol)
   Genes: WP_007346728.1 or WP_007347354.1

2. Inorganic diphosphatase (PPA), EC 3.6.1.1
   H2O + Diphosphate -> H+ + 2 Phosphate  (cytosol)
   Genes: WP_007346734.1 or WP_007347702.1 or WP_007347716.1

3. Inorganic triphosphatase (PPA2), EC 3.6.1.25
   H2O + Inorganic triphosphate -> H+ + Phosphate + Diphosphate  (cytosol)
   Genes: WP_007347716.1